Pathway: RNA polymerase - Candidatus Fukatsuia symbiotica
KEGG pathway fsm03020
Organism: Candidatus Fukatsuia symbiotica (Prokaryotes > Bacteria > Enterobacteria > Fukatsuia)
Projected from a reference pathway through KEGG orthologs, so not all of it need apply to this organism.
Class: Genetic Information Processing > Transcription

Genes:
rpoC (CCS41_10320): DNA-directed RNA polymerase subunit beta' [K03046; EC 2.7.7.6]
CCS41_10980: DNA-directed RNA polymerase subunit alpha [K03040; EC 2.7.7.6]
CCS41_13165: DNA-directed RNA polymerase subunit omega [K03060; EC 2.7.7.6]
